Retinol metabolism in Ixodes scapularis
Subsystem of Path2Models BMID000000141929, a genome-scale metabolic model of Ixodes scapularis. It holds 6 reactions and 3 genes.
The model assigns no subsystems; reactions are grouped by the KEGG pathway of their KEGG reaction, so a group may be only a fragment of its pathway. Arrows are two-way because the pipeline did not curate directions.

1. retinol:NAD+ oxidoreductase (MNXR4592_i), EC 1.1.1.1, 1.1.1.105
   H(+) + NADH(2-) + retinal <=> all-trans-retinol + NAD(+)  (intracellular)
   Genes: IscW_ISCW022174 or IscW_ISCW011478
   KEGG R02124

2. Acyl-CoA:retinol O-acyltransferase (MNXR7825_i), EC 2.3.1.76
   all-trans-retinol + acyl-CoA <=> CoA + retinyl ester  (intracellular)
   Genes: IscW_ISCW001074
   KEGG R02366

3. Palmitoyl-CoA:retinol O-acyltransferase (MNXR5428_i), EC 2.3.1.76
   all-trans-retinol + palmitoyl-CoA <=> CoA + all-trans-retinyl palmitate  (intracellular)
   Genes: IscW_ISCW001074
   KEGG R02367

4. retinol: NADP+ oxidoreductase (MNXR4593_i), EC 1.1.1.-, 1.1.1.105, 1.1.1.300
   H(+) + retinal + NADPH <=> all-trans-retinol + NADP(+)  (intracellular)
   Genes: IscW_ISCW011478 or IscW_ISCW022174
   KEGG R08379

5. R08383 (MNXR4595_i), EC 1.1.1.-, 1.1.1.105, 1.1.1.300, 1.1.1.315
   H(+) + 9-cis-retinal + NADPH <=> 9-cis-retinol + NADP(+)  (intracellular)
   Genes: IscW_ISCW011478
   KEGG R08383

6. Palmitoyl-CoA:retinol O-acyltransferase (MNXR12654_i), EC 2.3.1.76
   11-cis-retinol + palmitoyl-CoA <=> CoA + 11-cis-retinyl palmitate  (intracellular)
   Genes: IscW_ISCW001074
   KEGG R08381